Metabolic network seed_Opt85962_1 of Helicobacter pylori (strain ATCC 700392 / 26695) (Campylobacter pylori): one group of reactions.

- Acetyl-CoA:carbon-dioxide ligase (ADP-forming) (rxn06673): acetyl-CoA + Carboxybiotin-carboxyl-carrier protein <=> malonyl-CoA + Holo-[carboxylase] [cytoplasm]. Genes: peg.550 and peg.939

Group: Ligases: forming carbon-carbon bonds (EC 6.4)
